7,8-dihydroneopterin triphosphate biosynthesis in Guptibacillus hwajinpoensis

Class: Cofactor biosynthesis. Proteins placed by automatic annotation (unreviewed entries).

Sub-pathway: 7,8-dihydroneopterin triphosphate from GTP
Step 1 of 1: GTP cyclohydrolase I (EC 3.5.4.16). Genes: folE (AB986_02145, A0A0J6CYD6)
  GTP + H2O = 7,8-dihydroneopterin 3'-triphosphate + formate + H(+) [RHEA:17473]
